# Apoptosis - multiple species - Mesocricetus auratus (golden hamster)
KEGG pathway maua04215
Organism: Mesocricetus auratus (golden hamster) (Eukaryotes > Animals > Mammals > Rodents)
Projected from a reference pathway through KEGG orthologs, so not all of it need apply to this organism.
Class: Cellular Processes > Cell growth and death

Apoptosis is an evolutionarily conserved process used by multicellular organisms to developmentally regulate cell number or to eliminate cells that are potentially detrimental to the organism. The major players are caspases, caspase inhibitors, members of the Bcl-2 family of pro- and anti-apoptotic proteins and adaptors of the Ced-4/APAF-1 type. Mammals, by comparison with Caenorhabditis and Drosophila, exhibit highly complex extrinsic and intrinsic pathways for apoptosis induction. However, recent analyses of whole genome sequences from cnidarians (e.g. Hydra) suggest that the caspase and Bcl-2 families were already highly complex in cnidarians and that Caenorhabditis and Drosophila lost many of the genes involved in apoptosis.

## Interactions and regulation (reference wiring, genes placed by orthology)
Key: -> activation, -| inhibition, => induced expression, =| repressed expression, --- binding, -+- dissociation, ..> indirect effect, -/- lost interaction, ... state change.
Tnfrsf1a -> Fadd
Fadd -> Casp8
Casp8 -> Casp7
Bid group (Bid, Bcl2l11, Pmaip1, Bbc3) -| Bcl2/Bcl2l1
Bcl2/Bcl2l1 -| Bax; Bak1
Diablo -| Birc2 group (Birc2, Xiap, Birc5, 110339912 [BIRC2_3])
Birc2 group -| Casp9; Casp7; Casp3
Casp9 -> Casp7; Casp3
Htra2 -| Birc2 group
Septin4 -| Birc2 group
106021303 [CYC] group (106021303 [CYC], 101842058 [CYC], 110342638 [CYC], 101840173 [CYC], 121136793 [CYC], 101828663 [CYC], 121140190 [CYC]) -> Apaf1
Apaf1 -> Casp9
Mapk9/Mapk8/Mapk10 -> Apaf1 (indirect effect)
Birc7 -| Casp7
Ngfr -> Fadd
Bcl2l1 -| Bak1

## Genes
Tnfrsf1a (101840696): tumor necrosis factor receptor superfamily member 1A [K03158]
Fadd (101839512): FAS-associated death domain protein [K02373]
Casp8 (101825474): caspase-8 isoform X1 [K04398; EC 3.4.22.61]
Casp7 (101825089): caspase-7 [K04397; EC 3.4.22.60]
Casp3 (101828960): caspase-3 [K02187; EC 3.4.22.56]
Bid (110340167): BH3-interacting domain death agonist [K04726]
Bcl2l11 (101835926): bcl-2-like protein 11 isoform X2 [K16341]
Pmaip1 (101826532): phorbol-12-myristate-13-acetate-induced protein 1 [K10131]
Bbc3 (101826940): LOW QUALITY PROTEIN: bcl-2-binding component 3 [K10132]
Bcl2 (101833785): apoptosis regulator Bcl-2 [K02161]
Bcl2l1 (101834682): bcl-2-like protein 1 [K04570]
Bax (101842912): apoptosis regulator BAX isoform X1 [K02159]
Bak1 (101838274): bcl-2 homologous antagonist/killer [K14021]
106021303: cytochrome c [K08738]
101842058: cytochrome c [K08738]
110342638: cytochrome c [K08738]
101840173: cytochrome c [K08738]
121136793: cytochrome c [K08738]
101828663: cytochrome c [K08738]
121140190: cytochrome c [K08738]
Apaf1 (101832699): apoptotic protease-activating factor 1 [K02084]
Casp9 (101844218): caspase-9 [K04399; EC 3.4.22.62]
Diablo (101828214): diablo homolog, mitochondrial isoform X1 [K10522]
Htra2 (101833773): serine protease HTRA2, mitochondrial [K08669; EC 3.4.21.108]
Septin4 (101827597): septin-4 isoform X4 [K16943]
110339912: baculoviral IAP repeat-containing protein 3 isoform X1 [K16060]
Birc2 (101835694): baculoviral IAP repeat-containing protein 2 [K16060]
Xiap (101824803): E3 ubiquitin-protein ligase XIAP [K04725; EC 2.3.2.27]
Birc5 (101828099): baculoviral IAP repeat-containing protein 5 [K08731]
Mapk9 (101832187): mitogen-activated protein kinase 9 isoform X1 [K04440; EC 2.7.11.24]
Mapk8 (101827071): mitogen-activated protein kinase 8 isoform X1 [K04440; EC 2.7.11.24]
Mapk10 (101841730): mitogen-activated protein kinase 10 isoform X1 [K04440; EC 2.7.11.24]
Bok (101832997): bcl-2-related ovarian killer protein [K02561]
Birc7 (101822848): baculoviral IAP repeat-containing protein 7 [K16061]
Ngfr (101825585): tumor necrosis factor receptor superfamily member 16 [K02583]
Becn1 (101828265): beclin-1 isoform X1 [K08334]
Birc6 (101827413): baculoviral IAP repeat-containing protein 6 isoform X1 [K10586; EC 2.3.2.23]

## Related pathways
Apoptosis
